Organism: Trifolium pratense
Source: MapMan bin assignment (PLAZA 5.0)

Genes assigned to this bin (1):
- TPR.G27934

MapMan bin: Vesicle trafficking > post-Golgi trafficking > target membrane fusion > membrane fusion complexes > Qa-type SNARE components > SYP8-group component
Identifier: 22.3.5.1.1.5
Parent bin: Vesicle trafficking > post-Golgi trafficking > target membrane fusion > membrane fusion complexes > Qa-type SNARE components
